Pathway: Other glycan degradation - Chitinophaga oryzae
KEGG pathway coy00511
Organism: Chitinophaga oryzae (Prokaryotes > Bacteria > Bacteroidota > Chitinophaga)
The steps and any description are KEGG's general ones. This genome's genes are matched to them by orthology.
Class: Metabolism > Glycan biosynthesis and metabolism

Genes:
HF329_09650: exo-alpha-sialidase [K01186; EC 3.2.1.18]
HF329_09655: exo-alpha-sialidase [K01186; EC 3.2.1.18]
HF329_03430: beta-galactosidase [K01190; EC 3.2.1.23]
HF329_07345: beta-galactosidase [K01190; EC 3.2.1.23]
HF329_14095: DUF4981 domain-containing protein [K01190; EC 3.2.1.23]
HF329_21650: DUF4982 domain-containing protein [K01190; EC 3.2.1.23]
HF329_00465: beta-N-acetylhexosaminidase [K12373; EC 3.2.1.52]
HF329_04115: beta-N-acetylhexosaminidase [K12373; EC 3.2.1.52]
HF329_07205: family 20 glycosylhydrolase [K12373; EC 3.2.1.52]
HF329_09690: family 20 glycosylhydrolase [K12373; EC 3.2.1.52]
HF329_14635: family 20 glycosylhydrolase [K12373; EC 3.2.1.52]
HF329_21735: carbohydate-binding domain-containing protein [K12373; EC 3.2.1.52]
HF329_29790: family 20 glycosylhydrolase [K12373; EC 3.2.1.52]
HF329_31620: family 20 glycosylhydrolase [K12373; EC 3.2.1.52]
HF329_33015: family 20 glycosylhydrolase [K12373; EC 3.2.1.52]
HF329_29600: glycoside hydrolase family 2 protein [K01192; EC 3.2.1.25]
HF329_01405: alpha-L-fucosidase [K01206; EC 3.2.1.51]
HF329_04305: alpha-L-fucosidase [K01206; EC 3.2.1.51]
HF329_07510: alpha-L-fucosidase [K01206; EC 3.2.1.51]
HF329_11420: alpha-L-fucosidase [K01206; EC 3.2.1.51]
HF329_11520: alpha-L-fucosidase [K01206; EC 3.2.1.51]
HF329_19340: alpha-L-fucosidase [K01206; EC 3.2.1.51]
HF329_21640: alpha-L-fucosidase [K01206; EC 3.2.1.51]
HF329_21660: alpha-L-fucosidase [K01206; EC 3.2.1.51]
HF329_21670: alpha-L-fucosidase [K01206; EC 3.2.1.51]
HF329_29110: alpha-L-fucosidase [K01206; EC 3.2.1.51]
HF329_29605: alpha-L-fucosidase [K01206; EC 3.2.1.51]
HF329_31675: alpha-L-fucosidase [K01206; EC 3.2.1.51]
HF329_11425: glycoside hydrolase family 95 protein [K15923; EC 3.2.1.51]
HF329_17915: glycoside hydrolase family 95 protein [K15923; EC 3.2.1.51]
HF329_21645: glycoside hydrolase family 95 protein [K15923; EC 3.2.1.51]
HF329_31640: N(4)-(beta-N-acetylglucosaminyl)-L-asparaginase [K01444; EC 3.5.1.26]
HF329_11365: glucosylceramidase [K01201; EC 3.2.1.45]
